CDP-diacylglycerol biosynthesis in Bifiguratus adelaidae

Class: Phospholipid metabolism. Proteins placed by automatic annotation (unreviewed entries).

Sub-pathway: CDP-diacylglycerol from sn-glycerol 3-phosphate
Step 3 of 3: phosphatidate cytidylyltransferase (EC 2.7.7.41). Genes: BZG36_00245 (A0A261Y8R5)
  a 1,2-diacyl-sn-glycero-3-phosphate + CTP + H(+) = a CDP-1,2-diacyl-sn-glycerol + diphosphate [RHEA:16229]

Not placed at a step:
Other members. Genes: BZG36_01358 (A0A261Y3B7)
